A KEGG organism pathway
Organism: Macrococcus bovicus (Prokaryotes > Bacteria > Bacilli > Macrococcus)
Genes are placed on KEGG's reference pathway by orthology. The organism may not use every step.
Only part of this genome's gene assignments is listed here.

Genes
  mnmA (QSV55_06875): tRNA-uridine 2-sulfurtransferase [K00566; EC 2.8.1.13]
  thiI (QSV55_07825): tRNA uracil 4-sulfurtransferase [K03151; EC 2.8.1.4]
  moaC (QSV55_01175): cyclic pyranopterin monophosphate synthase [K03637; EC 4.6.1.17]
  moaA (QSV55_01205): GTP 3',8-cyclase [K03639; EC 4.1.99.22]

Name of this pathway: Sulfur relay system - Macrococcus bovicus
KEGG pathway mboc04122
Class: Genetic Information Processing > Folding, sorting and degradation
